Protein neddylation in Lodderomyces elongisporus NRRL YB-4239

Class: Protein modification. Proteins placed by automatic annotation (unreviewed entries).

Other members. Genes: LELG_03824 (A5E2I7), LELG_04636 (A5E4U7)
